Protein modification > lipidation
Aegilops tauschii, MapMan bin assignment (PLAZA 5.0)

Identifier: 18.3
Parent bin: Protein modification
Child terms with annotated genes: Protein modification > lipidation > N-terminal myristoylation (1); Protein modification > lipidation > Cys-linked prenylation (3); Protein modification > lipidation > Cys-linked S-acylation (3); Protein modification > lipidation > glycophosphatidylinositol (GPI) anchor addition (25)

Protein modification > lipidation > N-terminal myristoylation (1):
- AET3Gv20613900

Protein modification > lipidation > Cys-linked prenylation (3):
AET5Gv20693200, AET3Gv20165600, AET2Gv21273800

Protein modification > lipidation > Cys-linked S-acylation (3):
AET6Gv20372400, AET7Gv21265900, AET4Gv20351500

Protein modification > lipidation > glycophosphatidylinositol (GPI) anchor addition (25):
AET1Gv20148500, AET1Gv20278500, AET1Gv20580800, AET1Gv20737100, AET2Gv20367500, AET2Gv21014400, AET3Gv20211100, AET3Gv20640700, AET3Gv20762100, AET3Gv20922200, AET3Gv21071700, AET3Gv21075700, AET4Gv20256900, AET4Gv20512000, AET4Gv20763200, AET5Gv20178000, AET5Gv20268600, AET5Gv20338400, AET5Gv20862700, AET5Gv20946700, AET5Gv21186700, AET6Gv20067200, AET6Gv20462700, AET6Gv20519000, AET6Gv20600300
